# Protein translocation > chloroplast > thylakoid membrane Tat translocation system > component HCF106

Organism: Olea europaea
Source: MapMan bin assignment (PLAZA 5.0)

Genes assigned to this bin (2):
- Oeu022600.1
- Oeu004115.1

Identifier: 23.1.6.3
Parent bin: Protein translocation > chloroplast > thylakoid membrane Tat translocation system
